MapMan bin: Phytohormone action > gibberellin > modification and degradation > SAM-dependent carboxyl methyltransferase (GAMT)
Species: Glycine max
Database: MapMan bin assignment (PLAZA 5.0)
Identifier: 11.6.3.2
Parent bin: Phytohormone action > gibberellin > modification and degradation

Genes assigned to this bin (2):
- LOC100801476 (indole-3-acetate O-methyltransferase 1)
- LOC100807953 (indole-3-acetate O-methyltransferase 1)
